Pathway: Carbon fixation in photosynthetic organisms - Vreelandella piezotolerans
KEGG pathway hpiz00710
Organism: Vreelandella piezotolerans (Prokaryotes > Bacteria > other Gammaproteobacteria > Vreelandella)
The steps and any description are KEGG's general ones. This genome's genes are matched to them by orthology.
Class: Metabolism > Energy metabolism

[CAM (Crassulacean acid metabolism), dark (module M00168, complete in this genome)]
Step 1: Phosphoenolpyruvate + CO2 => Oxaloacetate. Orthophosphate + Oxaloacetate <=> H2O + Phosphoenolpyruvate + CO2 (R00345, EC 4.1.1.31). Catalysed by phosphoenolpyruvate carboxylase: ppc (GYM47_10125).
Step 2: Oxaloacetate => (S)-Malate. (S)-Malate + NAD+ <=> Oxaloacetate + NADH + H+ (R00342, EC 1.1.1.37). Catalysed by malate dehydrogenase: GYM47_11565.

[Reductive pentose phosphate cycle (Calvin cycle) (module M00165, partly present)]
Step 1: CO2 + D-Ribulose 1,5-bisphosphate => 3-Phospho-D-glycerate. Reaction R00024. No gene is listed for this step.
Step 2: 3-Phospho-D-glycerate => 3-Phospho-D-glyceroyl phosphate. ATP + 3-Phospho-D-glycerate <=> ADP + 3-Phospho-D-glyceroyl phosphate (R01512, EC 2.7.2.3). Catalysed by phosphoglycerate kinase: pgk (GYM47_00280).
Step 3: 3-Phospho-D-glyceroyl phosphate => D-Glyceraldehyde 3-phosphate. D-Glyceraldehyde 3-phosphate + Orthophosphate + NAD+ <=> 3-Phospho-D-glyceroyl phosphate + NADH + H+ (R01061, EC 1.2.1.12). Catalysed by glyceraldehyde 3-phosphate dehydrogenase (phosphorylating): gap (GYM47_06850), GYM47_07430.
Step 4: D-Glyceraldehyde 3-phosphate <=> Glycerone phosphate (R01015, EC 5.3.1.1). Catalysed by triosephosphate isomerase (TIM): GYM47_01735.
Step 5: D-Glyceraldehyde 3-phosphate + Glycerone phosphate => D-Fructose 1,6-bisphosphate. D-Fructose 1,6-bisphosphate <=> Glycerone phosphate + D-Glyceraldehyde 3-phosphate (R01068, EC 4.1.2.13). Catalysed by fructose-bisphosphate aldolase, class II: GYM47_00275.
Step 6: D-Fructose 1,6-bisphosphate => D-Fructose 6-phosphate. Reaction R00762. No gene is listed for this step.
Step 7: D-Fructose 6-phosphate + D-Glyceraldehyde 3-phosphate <=> D-Erythrose 4-phosphate + D-Xylulose 5-phosphate (R01067, EC 2.2.1.1). Catalysed by transketolase: tkt (GYM47_00300).
Step 8: D-Erythrose 4-phosphate + Glycerone phosphate => Sedoheptulose 1,7-bisphosphate. Sedoheptulose 1,7-bisphosphate <=> Glycerone phosphate + D-Erythrose 4-phosphate (R01829, EC 4.1.2.13). Catalysed by fructose-bisphosphate aldolase, class II: GYM47_00275.
Step 9: From the product of step 7: D-Erythrose 4-phosphate + D-Fructose 6-phosphate => Sedoheptulose 7-phosphate + D-Glyceraldehyde 3-phosphate. Sedoheptulose 7-phosphate + D-Glyceraldehyde 3-phosphate <=> D-Erythrose 4-phosphate + D-Fructose 6-phosphate (R08575, EC 2.2.1.2). Catalysed by transaldolase: tal (GYM47_06390).
Step 10: From the product of step 8: Sedoheptulose 1,7-bisphosphate => Sedoheptulose 7-phosphate. Reaction R01845. No gene is listed for this step.
Step 11: Sedoheptulose 7-phosphate + D-Glyceraldehyde 3-phosphate <=> D-Ribose 5-phosphate + D-Xylulose 5-phosphate (R01641, EC 2.2.1.1). Catalysed by transketolase: tkt.
Step 12: D-Ribose 5-phosphate <=> D-Ribulose 5-phosphate (R01056, EC 5.3.1.6). Catalysed by ribose 5-phosphate isomerase A: rpiA (GYM47_00130).
Step 13: From the product of step 11: D-Xylulose 5-phosphate => D-Ribulose 5-phosphate. D-Ribulose 5-phosphate <=> D-Xylulose 5-phosphate (R01529, EC 5.1.3.1). Catalysed by ribulose-phosphate 3-epimerase: rpe (GYM47_06085).
Step 14: D-Ribulose 5-phosphate => D-Ribulose 1,5-bisphosphate. ATP + D-Ribulose 5-phosphate <=> ADP + D-Ribulose 1,5-bisphosphate (R01523, EC 2.7.1.19). Catalysed by phosphoribulokinase: GYM47_11910.

[Further reactions]
* Oxaloacetate => Phosphoenolpyruvate. ATP + Oxaloacetate <=> ADP + Phosphoenolpyruvate + CO2 (R00341, EC 4.1.1.49). Catalysed by phosphoenolpyruvate carboxykinase (ATP): GYM47_11605.
* (S)-Malate <=> Pyruvate + CO2. (S)-Malate + NADP+ <=> Pyruvate + CO2 + NADPH + H+ (R00216, EC 1.1.1.40). Catalysed by malate dehydrogenase (oxaloacetate-decarboxylating)(NADP+): GYM47_14265.

[Modules complete in this genome]
* CAM (Crassulacean acid metabolism), dark (M00168)
